Organism: Enterobacter cloacae. Proteins placed by automatic annotation (unreviewed entries).

Sub-pathway: L-tryptophan from chorismate
Step 1 of 5: anthranilate synthase (EC 4.1.3.27). Genes: TUM16652_36950 (A0A0U3J1Z9)
  chorismate + L-glutamine = anthranilate + pyruvate + L-glutamate + H(+) [RHEA:21732]
Step 2 of 5: anthranilate phosphoribosyltransferase (EC 2.4.2.18); anthranilate synthase (EC 4.1.3.27). Genes: trpD (TUM16652_36960, A0A0D9H0Q5)
  N-(5-phospho-beta-D-ribosyl)anthranilate + diphosphate = 5-phospho-alpha-D-ribose 1-diphosphate + anthranilate [RHEA:11768]
  chorismate + L-glutamine = anthranilate + pyruvate + L-glutamate + H(+) [RHEA:21732]
Step 3 of 5: phosphoribosylanthranilate isomerase (EC 5.3.1.24). Genes: trpF (L0L9P2), trpF (P3S46_08695, X2JHR2)
  N-(5-phospho-beta-D-ribosyl)anthranilate = 1-(2-carboxyphenylamino)-1-deoxy-D-ribulose 5-phosphate [RHEA:21540]
Step 4 of 5: indole-3-glycerol-phosphate synthase (EC 4.1.1.48); phosphoribosylanthranilate isomerase (EC 5.3.1.24). Genes: trpC (A0A0U3J701)
  1-(2-carboxyphenylamino)-1-deoxy-D-ribulose 5-phosphate + H(+) = (1S,2R)-1-C-(indol-3-yl)glycerol 3-phosphate + CO2 + H2O [RHEA:23476]
  N-(5-phospho-beta-D-ribosyl)anthranilate = 1-(2-carboxyphenylamino)-1-deoxy-D-ribulose 5-phosphate [RHEA:21540]
Step 5 of 5: tryptophan synthase (EC 4.2.1.20). Genes: trpA (A0A0U3U1I3), trpB (TUM16652_36980, A0A157DZ18)
  (1S,2R)-1-C-(indol-3-yl)glycerol 3-phosphate + L-serine = D-glyceraldehyde 3-phosphate + L-tryptophan + H2O [RHEA:10532]

Pathway: L-tryptophan biosynthesis (amino-acid biosynthesis) in Enterobacter cloacae.
